Myo-inositol biosynthesis in Lanius ludovicianus

Class: Polyol metabolism. Proteins placed by automatic annotation (unreviewed entries).

Sub-pathway: myo-inositol from D-glucose 6-phosphate
Step 1 of 2: inositol-3-phosphate synthase (EC 5.5.1.4). Genes: Isyna1a (LANLUD_R14910, A0A7K5SFD8)
  D-glucose 6-phosphate = 1D-myo-inositol 3-phosphate [RHEA:10716]
Step 2 of 2: inositol-phosphate phosphatase (EC 3.1.3.25). Genes: Impa2 (LANLUD_R10511, A0A7K5RN44)
  a myo-inositol phosphate + H2O = myo-inositol + phosphate [RHEA:24056]

Not placed at a step:
Other members. Genes: Impa1 (LANLUD_R01028, A0A7K5RFJ2)
